# Aminobenzoate degradation - Citrobacter telavivensis
KEGG pathway ctel00627
Organism: Citrobacter telavivensis (Prokaryotes > Bacteria > Enterobacteria > Citrobacter)
Genes are placed on KEGG's reference pathway by orthology. The organism may not use every step.
Class: Metabolism > Xenobiotics biodegradation and metabolism

Reactions
* Benzoyl phosphate => Benzoate. Benzoyl phosphate + H2O <=> Benzoate + Orthophosphate (R01421, EC 3.6.1.7). Catalysed by acylphosphatase: GBC03_20690.
* Phenol => 4-Hydroxybenzoate. 4-Hydroxybenzoate <=> Phenol + CO2 (R01238, EC 4.1.1.61). Catalysed by vanillate/4-hydroxybenzoate decarboxylase subunit C: GBC03_09840; flavin prenyltransferase: GBC03_09835, GBC03_12760; vanillate/4-hydroxybenzoate decarboxylase subunit D: GBC03_09845.
* Benzamide => Benzoate. Benzamide + H2O <=> Benzoate + Ammonia (R05590, EC 3.5.1.4). Catalysed by amidase: GBC03_24715.
* 2-Pyrone-4,6-dicarboxylate => (1E)-4-Oxobut-1-ene-1,2,4-tricarboxylate. 2-Pyrone-4,6-dicarboxylate + H2O <=> (1E)-4-Oxobut-1-ene-1,2,4-tricarboxylate (R04277, EC 3.1.1.57). Catalysed by 2-pyrone-4,6-dicarboxylate lactonase: GBC03_28060.
* 3-Hydroxy-5-oxohexanoate => 3-Hydroxy-5-oxohexanoyl-CoA. 3-Hydroxy-5-oxohexanoate + Acetyl-CoA <=> 3-Hydroxy-5-oxohexanoyl-CoA + Acetate (R07832, EC 2.8.3.8). Catalysed by acetate CoA/acetoacetate CoA-transferase alpha subunit: atoD (GBC03_02740), atoD (GBC03_13210); acetate CoA/acetoacetate CoA-transferase beta subunit: GBC03_02745, GBC03_13205; acetate CoA-transferase: GBC03_18530.
